Glycolysis in Imhoffiella purpurea

Class: Carbohydrate degradation. Proteins placed by automatic annotation (unreviewed entries).

Sub-pathway: D-glyceraldehyde 3-phosphate and glycerone phosphate from D-glucose
Step 2 of 4: glucose-6-phosphate isomerase (EC 5.3.1.9). Genes: pgi (D779_1587, W9V7A6)
  alpha-D-glucose 6-phosphate = beta-D-fructose 6-phosphate [RHEA:11816]
Step 3 of 4: diphosphate--fructose-6-phosphate 1-phosphotransferase (EC 2.7.1.90). Genes: pfp (D779_0331, W9VJZ2)
  beta-D-fructose 6-phosphate + diphosphate = beta-D-fructose 1,6-bisphosphate + phosphate + H(+) [RHEA:13613]
Step 4 of 4: fructose-bisphosphate aldolase (EC 4.1.2.13). Genes: D779_1396 (W9VHB3)
  beta-D-fructose 1,6-bisphosphate = D-glyceraldehyde 3-phosphate + dihydroxyacetone phosphate [RHEA:14729]

Sub-pathway: D-glyceraldehyde 3-phosphate from glycerone phosphate
Step 1 of 1: triose-phosphate isomerase (EC 5.3.1.1). Genes: tpiA (D779_2062, W9VD07)
  D-glyceraldehyde 3-phosphate = dihydroxyacetone phosphate [RHEA:18585]

Sub-pathway: pyruvate from D-glyceraldehyde 3-phosphate
Step 2 of 5: phosphoglycerate kinase (EC 2.7.2.3). Genes: pgk (D779_1394, W9VYG6)
  (2R)-3-phosphoglycerate + ATP = (2R)-3-phospho-glyceroyl phosphate + ADP [RHEA:14801]
Step 3 of 5: phosphoglycerate mutase (2,3-diphosphoglycerate-dependent) (EC 5.4.2.11); phosphoglycerate mutase (2,3-diphosphoglycerate-independent) (EC 5.4.2.12). Genes: gpmI (D779_2617, W9VBX7), gpmA (D779_3182, W9VD61)
  (2R)-2-phosphoglycerate = (2R)-3-phosphoglycerate [RHEA:15901]
Step 4 of 5: phosphopyruvate hydratase (EC 4.2.1.11). Genes: eno (D779_0407, W9W0Y8)
  (2R)-2-phosphoglycerate = phosphoenolpyruvate + H2O [RHEA:10164]
Step 5 of 5: pyruvate kinase (EC 2.7.1.40). Genes: D779_1395 (W9VEM3), D779_3603 (W9VT87)
  pyruvate + ATP = phosphoenolpyruvate + ADP + H(+) [RHEA:18157]
